# Ovarian steroidogenesis - Pteronotus mesoamericanus (Parnell's mustached bat)
KEGG pathway ppam04913
Organism: Pteronotus mesoamericanus (Parnell's mustached bat) (Eukaryotes > Animals > Mammals > Chiroptera)
Genes are placed on KEGG's reference pathway by orthology. The organism may not use every step.
Class: Organismal Systems > Endocrine system

Interactions and regulation (reference wiring, genes placed by orthology):
* Key: -> activation, -| inhibition, => induced expression, =| repressed expression, --- binding, -+- dissociation, ..> indirect effect, -/- lost interaction, ... state change.
* CGA/129082926 [LHB] -> LHCGR
* LHCGR -> GNAS/129070597 [GNAS]
* GNAS/129070597 [GNAS] -> ADCY1 group (ADCY1, ADCY2, ADCY3, ADCY4, ADCY5, ADCY6, ADCY7, ADCY8, ADCY9); PLA2G4F group (PLA2G4F, PLA2G4D, PLA2G4E, PLA2G4B, PLA2G4A)
* ADCY1 group -> 3',5'-Cyclic AMP
* 3',5'-Cyclic AMP -> PRKACA/PRKACB; PLA2G4F group; 129065911 [ACOT1_2_4]/129066079 [ACOT1_2_4]
* PRKACA/PRKACB => STAR; 129077302 [CYP17A]; 129063973 [HSD3B] (indirect effect)
* INS -> INSR
* IGF1 -> IGF1R
* CGA/FSHB -> FSHR
* FSHR -> GNAS/129070597 [GNAS]
* PRKACA/PRKACB => 129063733 [CYP19A]; HSD17B2/129084610 [AKR1C3]/129084627 [AKR1C3]; HSD17B1/HSD17B7 (indirect effect)

Genes:
* HSD17B1 (129086903): 17beta-estradiol 17-dehydrogenase [K00044; EC 1.1.1.62]
* 129063973: 3beta-hydroxy-Delta5-steroid dehydrogenase / steroid Delta-isomerase [K00070; EC 1.1.1.145, 5.3.3.1]
* ALOX5 (129073187): arachidonate 5-lipoxygenase [K00461; EC 1.13.11.34]
* 129079756: cholesterol monooxygenase (side-chain-cleaving) [K00498; EC 1.14.15.6]
* 129077302: steroid 17-alpha-hydroxylase/17,20 lyase [K00512; EC 1.14.14.19, 1.14.14.32]
* 129065911: peroxisomal succinyl-coenzyme A thioesterase-like isoform X1 [K01068; EC 3.1.2.2]
* 129066079: acyl-coenzyme A thioesterase 1-like [K01068; EC 3.1.2.2]
* 129084610: aldo-keto reductase family 1 member C15-like isoform X1 [K04119; EC 1.1.1.51, 1.1.1.188, 1.1.1.213, 1.1.1.357]
* 129084627: aldo-keto reductase family 1 member C4-like [K04119; EC 1.1.1.51, 1.1.1.188, 1.1.1.213, 1.1.1.357]
* FSHR (129072024): follicle-stimulating hormone receptor [K04247]
* LHCGR (129072025): LOW QUALITY PROTEIN: lutropin-choriogonadotropic hormone receptor [K04248]
* PRKACA (129061554): cAMP-dependent protein kinase catalytic subunit alpha [K04345; EC 2.7.11.11]
* PRKACB (129065641): cAMP-dependent protein kinase catalytic subunit beta isoform X1 [K04345; EC 2.7.11.11]
* INS (129068502): insulin [K04526]
* INSR (129064990): insulin receptor isoform X1 [K04527; EC 2.7.10.1]
* GNAS (129070595): guanine nucleotide-binding protein G(s) subunit alpha isoforms XLas isoform X1 [K04632]
* 129070597: neuroendocrine secretory protein 55-like [K04632]
* IGF1R (129061268): insulin-like growth factor 1 receptor isoform X1 [K05087; EC 2.7.10.1]
* FSHB (129080736): follitropin subunit beta [K05250]
* IGF1 (129071377): insulin-like growth factor I isoform X1 [K05459]
* BMP15 (129065109): bone morphogenetic protein 15 [K05498]
* 129064162: cytochrome P450 family 1 subfamily A1 [K07408; EC 1.14.14.1]
* 129066174: cytochrome P450 family 1 subfamily B1 [K07410; EC 1.14.14.1]
* 129070802: cytochrome P450 family 2 subfamily J [K07418; EC 1.14.14.1, 1.14.14.73, 1.14.14.74, 1.14.14.75]
* 129063733: aromatase [K07434; EC 1.14.14.14]
* ADCY1 (129068928): adenylate cyclase type 1 [K08041; EC 4.6.1.1]
* ADCY2 (129074539): adenylate cyclase type 2 isoform X1 [K08042; EC 4.6.1.1]
* ADCY3 (129067273): adenylate cyclase type 3 [K08043; EC 4.6.1.1]
* ADCY4 (129074168): adenylate cyclase type 4 [K08044; EC 4.6.1.1]
* ADCY5 (129071827): adenylate cyclase type 5 [K08045; EC 4.6.1.1]
* ADCY6 (129084881): adenylate cyclase type 6 [K08046; EC 4.6.1.1]
* ADCY7 (129068161): adenylate cyclase type 7 [K08047; EC 4.6.1.1]
* ADCY8 (129084082): adenylate cyclase type 8 [K08048; EC 4.6.1.1]
* ADCY9 (129083643): adenylate cyclase type 9 [K08049; EC 4.6.1.1]
* 129082926: lutropin subunit beta [K08521]
* CGA (129067135): glycoprotein hormones alpha chain [K08522]
* PTGS2 (129081870): prostaglandin G/H synthase 2 [K11987; EC 1.14.99.1]
* LDLR (129061362): low-density lipoprotein receptor [K12473]
* HSD17B2 (129075044): 17beta-estradiol 17-dehydrogenase / 3alpha(17beta)-hydroxysteroid dehydrogenase (NAD+) [K13368; EC 1.1.1.62, 1.1.1.239]
* HSD17B7 (129081919): 17beta-estradiol 17-dehydrogenase / 3beta-hydroxysteroid 3-dehydrogenase [K13373; EC 1.1.1.62, 1.1.1.270]
* SCARB1 (129087161): scavenger receptor class B member 1 isoform X1 [K13885]
* PLA2G4F (129064043): cytosolic phospholipase A2 zeta [K16342; EC 3.1.1.4]
* PLA2G4D (129064044): cytosolic phospholipase A2 delta [K16342; EC 3.1.1.4]
* PLA2G4E (129064045): cytosolic phospholipase A2 epsilon [K16342; EC 3.1.1.4]
* PLA2G4B (129064047): cytosolic phospholipase A2 beta [K16342; EC 3.1.1.4]
* PLA2G4A (129081965): cytosolic phospholipase A2 [K16342; EC 3.1.1.4]
* BMP6 (129085529): bone morphogenetic protein 6 [K16620]
* STAR (129064814): steroidogenic acute regulatory protein, mitochondrial [K16931]
